N-acetylneuraminate degradation in Pan troglodytes

Class: Amino-sugar metabolism. Proteins placed by automatic annotation (unreviewed entries).

Sub-pathway: D-fructose 6-phosphate from N-acetylneuraminate
Step 4 of 5: N-acetylglucosamine-6-phosphate deacetylase (EC 3.5.1.25). Genes: AMDHD2 (H2QZT6)
  N-acetyl-D-glucosamine 6-phosphate + H2O = D-glucosamine 6-phosphate + acetate [RHEA:22936]

Not placed at a step:
Member: N-acylglucosamine 2-epimerase (EC 5.1.3.8). Genes: RENBP (H2QZA1)
  an N-acyl-D-glucosamine = an N-acyl-D-mannosamine [RHEA:19033]
